Organism: Pedobacter changchengzhani. Proteins placed by automatic annotation (unreviewed entries).

Other members. Genes: EZJ43_02260 (A0A4R5MQ51)

Pathway: UDP-alpha-D-xylose biosynthesis (nucleotide-sugar biosynthesis) in Pedobacter changchengzhani.
